# Longevity regulating pathway - multiple species - Oryzias latipes (Japanese medaka)
KEGG pathway ola04213
Organism: Oryzias latipes (Japanese medaka) (Eukaryotes > Animals > Fishes > other Teleostei)
Genes are placed on KEGG's reference pathway by orthology. The organism may not use every step.
Class: Organismal Systems > Aging

Aging is a complex process of accumulation of molecular, cellular, and organ damage, leading to loss of function and increased vulnerability to disease and death. Despite the complexity of aging, recent work has shown that dietary restriction (DR) and genetic down-regulation of nutrient-sensing pathways, namely IIS (insulin/insulin-like growth factor signalling) and TOR (target-of- rapamycin) can substantially increase healthy life span of laboratory model organisms. These nutrient signaling pathways are conserved in various organisms. In worms, flies, and mammals, DR reduces signalling through IIS/TOR pathways, deactivating the PI3K/Akt/TOR intracellular signalling cascade and consequently activating the antiaging FOXO family transcription factor(s). In yeast, the effects of DR on life- span extension are associated with reduced activities of the TOR/Sch9 and Ras/PKA pathways and require the serine-threonine kinase Rim15 and transcription factors Gis1 and Msn2/4. These transcription factors (FOXO, DAF-16, Gis1, and Msn2/4) transactivate genes involved in resistance to oxidative stress, energy metabolism, DNA damage repair, glucose metabolism, autophagy and protection of proteins by chaperones.

Interactions and regulation (reference wiring, genes placed by orthology)
* ins/101172253 [INS] activates insra/101168764 [INSR].
* insra/101168764 [INSR] activates irs2b/irs4b/101174984 [IRS2].
* irs2b/irs4b/101174984 [IRS2] activates pik3ca group (pik3ca, pik3cd, pik3cb, pik3r3b, pik3r1, 101168152 [PIK3CA_B_D], 101155144 [PIK3R1_2_3], 101156504 [PIK3R1_2_3], 101163728 [PIK3R1_2_3]).
* pik3ca group activates Phosphatidylinositol-3,4,5-trisphosphate.
* Phosphatidylinositol-3,4,5-trisphosphate activates akt2 group (akt2, akt3a, akt1, akt3b, 101174851 [AKT]).
* akt2 group activates adcy2b group (adcy2b, adcy2a, adcy3b, adcy3, adcy5, adcy6a, adcy7, adcy8, adcy9b, adcy9a, 101165720 [ADCY1], 101166500 [ADCY1], 101169035 [ADCY6], 101162414 [ADCY8], 101162988 [ADCY8]).
* akt2 group inhibits foxo1a group (foxo1a, foxo3b, foxo6b, 101164740 [FOXO1]) by phosphorylation.
* akt2 group activates mtor/rptor/akt1s1 by phosphorylation.
* akt2 group indirectly activates prkaa1/prkaa2/101160591 [PRKAG].
* adcy2b group activates 3',5'-Cyclic AMP.
* 3',5'-Cyclic AMP activates prkacba group (prkacba, prkacaa, prkacbb, 101160964 [PKA]).
* prkacba group inhibits foxo1a group by phosphorylation.
* foxo1a group induces expression of sod2, cat and atg5.
* prkaa1/prkaa2/101160591 [PRKAG] inhibits mtor/rptor/akt1s1.
* mtor/rptor/akt1s1 activates rps6kb1a/rps6kb1b/101163545 [RPS6KB] by phosphorylation.
* igf1/105354483 [IGF1] activates igf1ra/101163560 [IGF1R].
* igf1ra/101163560 [IGF1R] activates hrasa/kras/zgc:55558.
* hrasa/kras/zgc:55558 activates pik3ca group.
* ins group (ins, igf1, 101172253 [INS], 105354483 [IGF1]) activates igf1ra/101163560 [IGF1R].
* igf1ra/101163560 [IGF1R] activates pik3ca group.
* akt2 group inhibits foxo3b/foxo6b by phosphorylation.
* akt2 group activates mtor/rptor by phosphorylation.
* foxo3b/foxo6b induces expression of sod2/sod1 and hspa8 group (hspa8, hspa8b, hspa1b, hsc70, hspb6, 101169455 [HSPA1_6_8], 101169944 [HSPA1_6_8], 111947723 [HSPA1_6_8], 111947725 [HSPA1_6_8], 101169800 [CRYAB]).
* mtor/rptor activates rps6kb1a/rps6kb1b/101163545 [RPS6KB] by phosphorylation.
* mtor/rptor inhibits eif4ebp2.
* eif4ebp2 induces expression of sod2/sod1 and hspa8 group.
* sirt1 activates foxo1a group.
* prkaa1/prkaa2/101160591 [PRKAG] inhibits mtor/rptor.
* hdac2 indirectly inhibits sirt1.
* insra/101168764 [INSR] activates pik3cd group (pik3ca, pik3cd, pik3cb, 101168152 [PIK3CA_B_D]).
* pik3cd group activates Phosphatidylinositol-3,4,5-trisphosphate.
* rps6kb1a/rps6kb1b/101163545 [RPS6KB] inhibits foxa2/100301602 [FOXA2].
* foxa2/100301602 [FOXA2] induces expression of sod2 and cat.
* foxo3b/foxo6b induces expression of sod2 and cat.
* sirt1 activates foxo3b/foxo6b.

Genes
* pik3ca (101161626): phosphatidylinositol 4,5-bisphosphate 3-kinase catalytic subunit alpha isoform [K00922; EC 2.7.1.153]
* pik3cd (101161887): phosphatidylinositol 4,5-bisphosphate 3-kinase catalytic subunit delta isoform [K00922; EC 2.7.1.153]
* pik3cb (101165660): phosphatidylinositol 4,5-bisphosphate 3-kinase catalytic subunit beta isoform [K00922; EC 2.7.1.153]
* 101168152: phosphatidylinositol 4,5-bisphosphate 3-kinase catalytic subunit alpha isoform [K00922; EC 2.7.1.153]
* 101155144: phosphatidylinositol 3-kinase regulatory subunit gamma [K02649]
* 101156504: phosphatidylinositol 3-kinase regulatory subunit alpha [K02649]
* 101163728: phosphatidylinositol 3-kinase regulatory subunit gamma [K02649]
* pik3r3b (101170665): phosphatidylinositol 3-kinase regulatory subunit gamma [K02649]
* pik3r1 (101171597): phosphatidylinositol 3-kinase regulatory subunit alpha [K02649]
* hrasa (101165278): GTPase HRas [K02833]
* hspa8 (100049425): heat shock cognate 71 kDa protein [K03283]
* hspa8b (100125490): heat shock cognate 70 kDa protein [K03283]
* hspa1b (100125492): heat shock protein 70 [K03283]
* hsc70 (100125493): heat shock protein 70 [K03283]
* 101169455: heat shock 70 kDa protein 1-like [K03283]
* 101169944: heat shock 70 kDa protein 1 [K03283]
* 111947723: heat shock 70 kDa protein 1 [K03283]
* 111947725: heat shock 70 kDa protein 1 [K03283]
* clpb (101172428): caseinolytic peptidase B protein homolog [K03695]
* cat (101158017): catalase [K03781; EC 1.11.1.6]
* prkacba (101160305): cAMP-dependent protein kinase catalytic subunit beta isoform X3 [K04345; EC 2.7.11.11]
* 101160964: cAMP-dependent protein kinase catalytic subunit alpha isoform X1 [K04345; EC 2.7.11.11]
* prkacaa (101163742): cAMP-dependent protein kinase catalytic subunit alpha isoform X3 [K04345; EC 2.7.11.11]
* prkacbb (101170876): cAMP-dependent protein kinase catalytic subunit beta isoform X2 [K04345; EC 2.7.11.11]
* akt2 (101155451): RAC-beta serine/threonine-protein kinase [K04456; EC 2.7.11.1]
* akt3a (101162468): RAC-gamma serine/threonine-protein kinase [K04456; EC 2.7.11.1]
* akt1 (101172294): RAC-alpha serine/threonine-protein kinase [K04456; EC 2.7.11.1]
* akt3b (101174244): RAC-gamma serine/threonine-protein kinase [K04456; EC 2.7.11.1]
* 101174851: RAC-beta serine/threonine-protein kinase isoform X1 [K04456; EC 2.7.11.1]
* ins (100125446): insulin [K04526]
* 101172253: insulin-like [K04526]
* insra (101166254): insulin receptor [K04527; EC 2.7.10.1]
* 101168764: insulin receptor isoform X1 [K04527; EC 2.7.10.1]
* sod2 (101155245): superoxide dismutase, Fe-Mn family [K04564; EC 1.15.1.1]
* sod1 (101170534): superoxide dismutase, Cu-Zn family [K04565; EC 1.15.1.1]
* 101163545: ribosomal protein S6 kinase beta-2 [K04688; EC 2.7.11.1]
* rps6kb1a (101174287): ribosomal protein S6 kinase beta-1 isoform X1 [K04688; EC 2.7.11.1]
* rps6kb1b (101174764): ribosomal protein S6 kinase beta-1-like isoform X1 [K04688; EC 2.7.11.1]
* 101163560: insulin-like growth factor 1 receptor isoform X1 [K05087; EC 2.7.10.1]
* igf1ra (101173298): insulin-like growth factor 1 receptor [K05087; EC 2.7.10.1]
* igf1 (101168167): insulin-like growth factor I isoform X1 [K05459]
* 105354483: insulin-like growth factor I [K05459]
* hdac2 (101166025): histone deacetylase 2 [K06067; EC 3.5.1.98]
* irs2b (101162408): insulin receptor substrate 2 [K07187]
* irs4b (101169068): insulin receptor substrate 2-B isoform X1 [K07187]
* 101174984: insulin receptor substrate 2 [K07187]
* prkaa1 (101162057): 5'-AMP-activated protein kinase catalytic subunit alpha-1 [K07198; EC 2.7.11.31]
* prkaa2 (101173851): 5'-AMP-activated protein kinase catalytic subunit alpha-2 [K07198; EC 2.7.11.31]
* 101160591: 5'-AMP-activated protein kinase subunit gamma-1 isoform X1 [K07200]
* foxo1a (100301620): forkhead box protein O1 [K07201]
* 101164740: forkhead box protein O1-A [K07201]
* mtor (101156248): serine/threonine-protein kinase mTOR [K07203; EC 2.7.11.1]
* rptor (101156464): regulatory-associated protein of mTOR isoform X1 [K07204]
* kras (100049322): GTPase KRas [K07827]
* zgc:55558 (101154954): GTPase HRas [K07827]
* foxa2 (100049256): hepatocyte nuclear factor 3-beta [K08035]
* 100301602: forkhead box A [K08035]
* 101165720: adenylate cyclase type 1 [K08041; EC 4.6.1.1]
* 101166500: adenylate cyclase type 1 isoform X1 [K08041; EC 4.6.1.1]
* adcy2b (101159207): adenylate cyclase type 2 isoform X1 [K08042; EC 4.6.1.1]
* adcy2a (101172459): adenylate cyclase type 2-like [K08042; EC 4.6.1.1]
* adcy3b (101167167): adenylate cyclase type 3 [K08043; EC 4.6.1.1]
* adcy3 (105355856): adenylate cyclase type 3 [K08043; EC 4.6.1.1]
* adcy5 (101174709): adenylate cyclase type 5 isoform X1 [K08045; EC 4.6.1.1]
* adcy6a (101158108): adenylate cyclase type 6 [K08046; EC 4.6.1.1]
* 101169035: adenylate cyclase type 6 [K08046; EC 4.6.1.1]
* adcy7 (101164967): adenylate cyclase type 7 isoform X1 [K08047; EC 4.6.1.1]
* adcy8 (101161086): adenylate cyclase type 8 isoform X1 [K08048; EC 4.6.1.1]
* 101162414: adenylate cyclase type 8-like [K08048; EC 4.6.1.1]
* 101162988: adenylate cyclase type 8-like isoform X1 [K08048; EC 4.6.1.1]
* adcy9b (101155516): adenylate cyclase type 9 isoform X1 [K08049; EC 4.6.1.1]
* adcy9a (101163149): adenylate cyclase type 9 [K08049; EC 4.6.1.1]
* atg5 (100049389): autophagy protein 5 [K08339]
* foxo3b (100301621): forkhead box protein O3 [K09408]
* foxo6b (101155614): forkhead box protein O6 [K09408]
* 101169800: alpha-crystallin B chain [K09542]
* hspb6 (101172926): heat shock protein beta-6 [K09542]
* sirt1 (101175344): NAD-dependent protein deacetylase sirtuin-1 [K11411; EC 2.3.1.286]
* akt1s1 (101169289): proline-rich AKT1 substrate 1 [K16184]
* eif4ebp2 (111948733): eukaryotic translation initiation factor 4E-binding protein 2 [K18644]
